AGORA2 Proteus vulgaris CSUR P1868: Fatty acid synthesis
Organism: Proteus vulgaris CSUR P1868
119 reactions and 11 genes.
Reactions are grouped by the subsystem they have in other AGORA2 strains.

reaction | equation | compartment | EC | gene rule | PMID
enoyl-[acyl-carrier-protein] reductase (NADH) (n-C10:0) | H+ + NADH + trans-Dec-2-enoyl-[acyl-carrier protein] => Decanoyl-ACP (n-C10:0ACP) + NAD+ | cytoplasm | 1.3.1.9 | Proteus_vulgaris_CSUR_P1868__.RAST.CDS.12 | -
3-oxoacyl-[acyl-carrier-protein] synthase (n-C12:0) | Decanoyl-ACP (n-C10:0ACP) + H+ + Malonyl-[acyl-carrier protein] => 3-Oxododecanoyl-[acyl-carrier protein] + acyl carrier protein + CO2 | cytoplasm | 2.3.1.41 | (Proteus_vulgaris_CSUR_P1868__.RAST.CDS.2408 and Proteus_vulgaris_CSUR_P1868__.RAST.CDS.2404) or Proteus_vulgaris_CSUR_P1868__.RAST.CDS.848 | -
3-oxoacyl-[acyl-carrier-protein] reductase (n-C12:0) | 3-Oxododecanoyl-[acyl-carrier protein] + H+ + NADPH <=> (R)-3-Hydroxydodecanoyl-[acyl-carrier protein] + NADP+ | cytoplasm | 1.1.1.100 | Proteus_vulgaris_CSUR_P1868__.RAST.CDS.2406 or Proteus_vulgaris_CSUR_P1868__.RAST.CDS.3275 | -
Fatty-acyl-ACP synthase (n-C14:0ACP), reversed | acyl carrier protein + CO2 + H2O + Myristoyl-ACP (n-C14:0ACP) + 2 NADP+ => Dodecanoyl-ACP (n-C12:0ACP) + 3 H+ + Malonyl-[acyl-carrier protein] + 2 NADPH | cytoplasm | - | - | -
3-oxoacyl-[acyl-carrier-protein] synthase (n-C14:0) | Dodecanoyl-ACP (n-C12:0ACP) + H+ + Malonyl-[acyl-carrier protein] => 3-Oxotetradecanoyl-[acyl-carrier protein] + acyl carrier protein + CO2 | cytoplasm | 2.3.1.41 | (Proteus_vulgaris_CSUR_P1868__.RAST.CDS.2404 and Proteus_vulgaris_CSUR_P1868__.RAST.CDS.2408) or Proteus_vulgaris_CSUR_P1868__.RAST.CDS.848 | -
3-oxoacyl-[acyl-carrier-protein] reductase (n-C14:0) | 3-Oxotetradecanoyl-[acyl-carrier protein] + H+ + NADPH <=> (R)-3-Hydroxytetradecanoyl-[acyl-carrier protein] + NADP+ | cytoplasm | 1.1.1.100 | Proteus_vulgaris_CSUR_P1868__.RAST.CDS.3275 or Proteus_vulgaris_CSUR_P1868__.RAST.CDS.2406 | -
3-oxoacyl-[acyl-carrier-protein] synthase (n-C10:0) | H+ + Malonyl-[acyl-carrier protein] + Octanoyl-ACP (n-C8:0ACP) => 3-Oxodecanoyl-[acyl-carrier protein] + acyl carrier protein + CO2 | cytoplasm | 2.3.1.41 | (Proteus_vulgaris_CSUR_P1868__.RAST.CDS.2408 and Proteus_vulgaris_CSUR_P1868__.RAST.CDS.2404) or Proteus_vulgaris_CSUR_P1868__.RAST.CDS.848 | -
3-oxoacyl-[acyl-carrier-protein] reductase (n-C10:0) | 3-Oxodecanoyl-[acyl-carrier protein] + H+ + NADPH <=> (R)-3-Hydroxydecanoyl-[acyl-carrier protein] + NADP+ | cytoplasm | 1.1.1.100 | Proteus_vulgaris_CSUR_P1868__.RAST.CDS.3275 or Proteus_vulgaris_CSUR_P1868__.RAST.CDS.2406 | -
10-methyl-undecanoyl-ACPmalonyl-[acyl-carrier-protein] C-acyltransferase (decarboxylating) | 10-methyl-undecanoyl-ACP + H+ + Malonyl-[acyl-carrier protein] => 12-methyl-3-oxo-tridecanoyl-ACP + acyl carrier protein + CO2 | cytoplasm | 2.3.1.41 | Proteus_vulgaris_CSUR_P1868__.RAST.CDS.2404 and Proteus_vulgaris_CSUR_P1868__.RAST.CDS.2408 | -
12-methyl-3-oxo-tridecanoyl-ACPNADP+ oxidoreductase | 12-methyl-3-oxo-tridecanoyl-ACP + H+ + NADPH <=> 12-methyl-3-hydroxy-tridecanoyl-ACP + NADP+ | cytoplasm | 1.1.1.100 | Proteus_vulgaris_CSUR_P1868__.RAST.CDS.3275 or Proteus_vulgaris_CSUR_P1868__.RAST.CDS.2406 | -
10-methyl-dodecanoyl-ACPmalonyl-[acyl-carrier-protein] C-acyltransferase (decarboxylating) | 10-methyl-dodecanoyl-ACP + H+ + Malonyl-[acyl-carrier protein] => 12-methyl-3-oxo-tetra-decanoyl-ACP + acyl carrier protein + CO2 | cytoplasm | 2.3.1.41 | Proteus_vulgaris_CSUR_P1868__.RAST.CDS.2408 and Proteus_vulgaris_CSUR_P1868__.RAST.CDS.2404 | -
12-methyl-3-oxo-tetra-decanoyl-ACPNADP+ oxidoreductase | 12-methyl-3-oxo-tetra-decanoyl-ACP + H+ + NADPH <=> 12-methyl-3-hydroxy-tetra-decanoyl-ACP + NADP+ | cytoplasm | 1.1.1.100 | Proteus_vulgaris_CSUR_P1868__.RAST.CDS.2406 or Proteus_vulgaris_CSUR_P1868__.RAST.CDS.3275 | -
12-methyl-3-hydroxy-tetra-decanoyl-ACP hydro-lyase | 12-methyl-3-hydroxy-tetra-decanoyl-ACP => 12-methyl-trans-tetra-dec-2-enoyl-ACP + H2O | cytoplasm | 4.2.1.59 | - | -
12-methyl-trans-tetra-dec-2-enoyl-ACPNAD+ oxidoreductase (A-specific) | 12-methyl-trans-tetra-dec-2-enoyl-ACP + H+ + NADH => 12-methyl-tetra-decanoyl-ACP + NAD+ | cytoplasm | 1.3.1.9 | Proteus_vulgaris_CSUR_P1868__.RAST.CDS.12 | -
12-methyl-tetra-decanoyl-ACPmalonyl-[acyl-carrier-protein] C-acyltransferase (decarboxylating) | 12-methyl-tetra-decanoyl-ACP + H+ + Malonyl-[acyl-carrier protein] => 14-methyl-3-oxo-hexa-decanoyl-ACP + acyl carrier protein + CO2 | cytoplasm | 2.3.1.41 | Proteus_vulgaris_CSUR_P1868__.RAST.CDS.2404 and Proteus_vulgaris_CSUR_P1868__.RAST.CDS.2408 | -
14-methyl-3-oxo-hexa-decanoyl-ACPNADP+ oxidoreductase | 14-methyl-3-oxo-hexa-decanoyl-ACP + H+ + NADPH <=> 14-methyl-3-hydroxy-hexa-decanoyl-ACP + NADP+ | cytoplasm | 1.1.1.100 | Proteus_vulgaris_CSUR_P1868__.RAST.CDS.2406 or Proteus_vulgaris_CSUR_P1868__.RAST.CDS.3275 | -
14-methyl-3-hydroxy-hexa-decanoyl-ACP hydro-lyase | 14-methyl-3-hydroxy-hexa-decanoyl-ACP => 14-methyl-trans-hexa-dec-2-enoyl-ACP + H2O | cytoplasm | 4.2.1.59 | - | -
14-methyl-trans-hexa-dec-2-enoyl-ACPNAD+ oxidoreductase (A-specific) | 14-methyl-trans-hexa-dec-2-enoyl-ACP + H+ + NADH => 14-methyl-hexa-decanoyl-ACP + NAD+ | cytoplasm | 1.3.1.9 | Proteus_vulgaris_CSUR_P1868__.RAST.CDS.12 | -
11-methyl-dodecanoyl-ACPmalonyl-[acyl-carrier-protein] C-acyltransferase (decarboxylating) | 11-methyl-dodecanoyl-ACP + H+ + Malonyl-[acyl-carrier protein] => 13-methyl-3-oxo-tetra-decanoyl-ACP + acyl carrier protein + CO2 | cytoplasm | 2.3.1.41 | Proteus_vulgaris_CSUR_P1868__.RAST.CDS.2408 and Proteus_vulgaris_CSUR_P1868__.RAST.CDS.2404 | -
13-methyl-3-oxo-tetra-decanoyl-ACPNADP+ oxidoreductase | 13-methyl-3-oxo-tetra-decanoyl-ACP + H+ + NADPH <=> 13-methyl-3-hydroxy-tetra-decanoyl-ACP + NADP+ | cytoplasm | 1.1.1.100 | Proteus_vulgaris_CSUR_P1868__.RAST.CDS.2406 or Proteus_vulgaris_CSUR_P1868__.RAST.CDS.3275 | -
13-methyl-3-hydroxy-tetra-decanoyl-ACP hydro-lyase | 13-methyl-3-hydroxy-tetra-decanoyl-ACP => 13-methyl-trans-tetra-dec-2-enoyl-ACP + H2O | cytoplasm | 4.2.1.59 | - | -
13-methyl-trans-tetra-dec-2-enoyl-ACPNAD+ oxidoreductase (A-specific) | 13-methyl-trans-tetra-dec-2-enoyl-ACP + H+ + NADH => 13-methyl-tetra-decanoyl-ACP + NAD+ | cytoplasm | 1.3.1.9 | Proteus_vulgaris_CSUR_P1868__.RAST.CDS.12 | -
13-methyl-tetra-decanoyl-ACPmalonyl-[acyl-carrier-protein] C-acyltransferase (decarboxylating) | 13-methyl-tetra-decanoyl-ACP + H+ + Malonyl-[acyl-carrier protein] => 15-methyl-3-oxo-hexa-decanoyl-ACP + acyl carrier protein + CO2 | cytoplasm | 2.3.1.41 | Proteus_vulgaris_CSUR_P1868__.RAST.CDS.2404 and Proteus_vulgaris_CSUR_P1868__.RAST.CDS.2408 | -
15-methyl-3-oxo-hexa-decanoyl-ACPNADP+ oxidoreductase | 15-methyl-3-oxo-hexa-decanoyl-ACP + H+ + NADPH <=> 15-methyl-3-hydroxy-hexa-decanoyl-ACP + NADP+ | cytoplasm | 1.1.1.100 | Proteus_vulgaris_CSUR_P1868__.RAST.CDS.2406 or Proteus_vulgaris_CSUR_P1868__.RAST.CDS.3275 | -
15-methyl-3-hydroxy-hexa-decanoyl-ACP hydro-lyase | 15-methyl-3-hydroxy-hexa-decanoyl-ACP => 15-methyl-trans-hexa-dec-2-enoyl-ACP + H2O | cytoplasm | 4.2.1.59 | - | -
15-methyl-trans-hexa-dec-2-enoyl-ACPNAD+ oxidoreductase (A-specific) | 15-methyl-trans-hexa-dec-2-enoyl-ACP + H+ + NADH => 15-methyl-hexa-decanoyl-ACP + NAD+ | cytoplasm | 1.3.1.9 | Proteus_vulgaris_CSUR_P1868__.RAST.CDS.12 | -
12-methyl-tridecanoyl-ACPmalonyl-[acyl-carrier-protein] C-acyltransferase (decarboxylating) | 12-methyl-tridecanoyl-ACP + H+ + Malonyl-[acyl-carrier protein] => 14-methyl-3-oxo-pentadecanoyl-ACP + acyl carrier protein + CO2 | cytoplasm | 2.3.1.41 | Proteus_vulgaris_CSUR_P1868__.RAST.CDS.2404 and Proteus_vulgaris_CSUR_P1868__.RAST.CDS.2408 | -
14-methyl-3-oxo-pentadecanoyl-ACPNADP+ oxidoreductase | 14-methyl-3-oxo-pentadecanoyl-ACP + H+ + NADPH <=> 14-methyl-3-hydroxy-pentadecanoyl-ACP + NADP+ | cytoplasm | 1.1.1.100 | Proteus_vulgaris_CSUR_P1868__.RAST.CDS.2406 or Proteus_vulgaris_CSUR_P1868__.RAST.CDS.3275 | -
3-oxoacyl-[acyl-carrier-protein] synthase (n-C16:0) | H+ + Malonyl-[acyl-carrier protein] + Myristoyl-ACP (n-C14:0ACP) => 3-Oxohexadecanoyl-[acyl-carrier protein] + acyl carrier protein + CO2 | cytoplasm | 2.3.1.41 | (Proteus_vulgaris_CSUR_P1868__.RAST.CDS.2408 and Proteus_vulgaris_CSUR_P1868__.RAST.CDS.2404) or Proteus_vulgaris_CSUR_P1868__.RAST.CDS.848 | -
3-oxoacyl-[acyl-carrier-protein] reductase (n-C16:0) | 3-Oxohexadecanoyl-[acyl-carrier protein] + H+ + NADPH <=> R-3-hydroxypalmitoyl-[acyl-carrier protein] + NADP+ | cytoplasm | 1.1.1.100 | Proteus_vulgaris_CSUR_P1868__.RAST.CDS.2406 or Proteus_vulgaris_CSUR_P1868__.RAST.CDS.3275 | -
3-oxoacyl-[acyl-carrier-protein] synthase (n-C18:0) | H+ + Malonyl-[acyl-carrier protein] + Palmitoyl-ACP (n-C16:0ACP) => 3-Oxooctadecanoyl-[acyl-carrier protein] + acyl carrier protein + CO2 | cytoplasm | 2.3.1.41 | Proteus_vulgaris_CSUR_P1868__.RAST.CDS.2408 and Proteus_vulgaris_CSUR_P1868__.RAST.CDS.2404 | -
3-oxoacyl-[acyl-carrier-protein] reductase (n-C18:0) | 3-Oxooctadecanoyl-[acyl-carrier protein] + H+ + NADPH <=> (R)-3-Hydroxyoctadecanoyl-[acyl-carrier protein] + NADP+ | cytoplasm | 1.1.1.100 | Proteus_vulgaris_CSUR_P1868__.RAST.CDS.2406 or Proteus_vulgaris_CSUR_P1868__.RAST.CDS.3275 | -
2-methylpropionyl-ACPmalonyl-[acyl-carrier-protein] C-acyltransferase (decarboxylating) | 2-methylpropionyl-ACP,isobutyryl-ACP + H+ + Malonyl-[acyl-carrier protein] => 4-methyl-3-oxo-pentanoyl-ACP + acyl carrier protein + CO2 | cytoplasm | 2.3.1.41 | Proteus_vulgaris_CSUR_P1868__.RAST.CDS.2408 and Proteus_vulgaris_CSUR_P1868__.RAST.CDS.2404 | -
4-methyl-3-oxo-pentanoyl-ACPNADP+ oxidoreductase | 4-methyl-3-oxo-pentanoyl-ACP + H+ + NADPH <=> 4-methyl-3-hydroxy-pentanoyl-ACP + NADP+ | cytoplasm | 1.1.1.100 | Proteus_vulgaris_CSUR_P1868__.RAST.CDS.2406 or Proteus_vulgaris_CSUR_P1868__.RAST.CDS.3275 | -
3-methylbutanoyl-ACPmalonyl-[acyl-carrier-protein] C-acyltransferase (decarboxylating) | 3-methylbutanoyl-ACP,isovaleryl-ACP + H+ + Malonyl-[acyl-carrier protein] => 5-methyl-3-oxo-hexanoyl-ACP + acyl carrier protein + CO2 | cytoplasm | 2.3.1.41 | Proteus_vulgaris_CSUR_P1868__.RAST.CDS.2404 and Proteus_vulgaris_CSUR_P1868__.RAST.CDS.2408 | -
5-methyl-3-oxo-hexanoyl-ACPNADP+ oxidoreductase | 5-methyl-3-oxo-hexanoyl-ACP + H+ + NADPH <=> 5-methyl-3-hydroxy-hexanoyl-ACP + NADP+ | cytoplasm | 1.1.1.100 | Proteus_vulgaris_CSUR_P1868__.RAST.CDS.2406 or Proteus_vulgaris_CSUR_P1868__.RAST.CDS.3275 | -
5-methyl-3-hydroxy-hexanoyl-ACP hydro-lyase | 5-methyl-3-hydroxy-hexanoyl-ACP => 5-methyl-trans-hex-2-enoyl-ACP + H2O | cytoplasm | 4.2.1.59 | - | -
5-methyl-trans-hex-2-enoyl-ACPNAD+ oxidoreductase (A-specific) | 5-methyl-trans-hex-2-enoyl-ACP + H+ + NADH => 5-methyl-hexanoyl-ACP + NAD+ | cytoplasm | 1.3.1.9 | Proteus_vulgaris_CSUR_P1868__.RAST.CDS.12 | -
5-methyl-hexanoyl-ACPmalonyl-[acyl-carrier-protein] C-acyltransferase (decarboxylating) | 5-methyl-hexanoyl-ACP + H+ + Malonyl-[acyl-carrier protein] => 7-methyl-3-oxo-octanoyl-ACP + acyl carrier protein + CO2 | cytoplasm | 2.3.1.41 | Proteus_vulgaris_CSUR_P1868__.RAST.CDS.2408 and Proteus_vulgaris_CSUR_P1868__.RAST.CDS.2404 | -
7-methyl-3-oxo-octanoyl-ACPNADP+ oxidoreductase | 7-methyl-3-oxo-octanoyl-ACP + H+ + NADPH <=> 7-methyl-3-hydroxy-octanoyl-ACP + NADP+ | cytoplasm | 1.1.1.100 | Proteus_vulgaris_CSUR_P1868__.RAST.CDS.2406 or Proteus_vulgaris_CSUR_P1868__.RAST.CDS.3275 | -
7-methyl-3-hydroxy-octanoyl-ACP hydro-lyase | 7-methyl-3-hydroxy-octanoyl-ACP => 7-methyl-trans-oct-2-enoyl-ACP + H2O | cytoplasm | 4.2.1.59 | - | -
7-methyl-trans-oct-2-enoyl-ACPNAD+ oxidoreductase (A-specific) | 7-methyl-trans-oct-2-enoyl-ACP + H+ + NADH => 7-methyl-octanoyl-ACP + NAD+ | cytoplasm | 1.3.1.9 | Proteus_vulgaris_CSUR_P1868__.RAST.CDS.12 | -
7-methyl-octanoyl-ACPmalonyl-[acyl-carrier-protein] C-acyltransferase (decarboxylating) | 7-methyl-octanoyl-ACP + H+ + Malonyl-[acyl-carrier protein] => 9-methyl-3-oxo-decanoyl-ACP + acyl carrier protein + CO2 | cytoplasm | 2.3.1.41 | Proteus_vulgaris_CSUR_P1868__.RAST.CDS.2408 and Proteus_vulgaris_CSUR_P1868__.RAST.CDS.2404 | -
9-methyl-3-oxo-decanoyl-ACPNADP+ oxidoreductase | 9-methyl-3-oxo-decanoyl-ACP + H+ + NADPH <=> 9-methyl-3-hydroxy-decanoyl-ACP + NADP+ | cytoplasm | 1.1.1.100 | Proteus_vulgaris_CSUR_P1868__.RAST.CDS.2406 or Proteus_vulgaris_CSUR_P1868__.RAST.CDS.3275 | -
9-methyl-3-hydroxy-decanoyl-ACP hydro-lyase | 9-methyl-3-hydroxy-decanoyl-ACP => 9-methyl-trans-dec-2-enoyl-ACP + H2O | cytoplasm | 4.2.1.59 | - | -
9-methyl-trans-dec-2-enoyl-ACPNAD+ oxidoreductase (A-specific) | 9-methyl-trans-dec-2-enoyl-ACP + H+ + NADH => 9-methyl-decanoyl-ACP + NAD+ | cytoplasm | 1.3.1.9 | Proteus_vulgaris_CSUR_P1868__.RAST.CDS.12 | -
9-methyl-decanoyl-ACPmalonyl-[acyl-carrier-protein] C-acyltransferase (decarboxylating) | 9-methyl-decanoyl-ACP + H+ + Malonyl-[acyl-carrier protein] => 11-methyl-3-oxo-dodecanoyl-ACP + acyl carrier protein + CO2 | cytoplasm | 2.3.1.41 | Proteus_vulgaris_CSUR_P1868__.RAST.CDS.2404 and Proteus_vulgaris_CSUR_P1868__.RAST.CDS.2408 | -
11-methyl-3-oxo-dodecanoyl-ACPNADP+ oxidoreductase | 11-methyl-3-oxo-dodecanoyl-ACP + H+ + NADPH <=> 11-methyl-3-hydroxy-dodecanoyl-ACP + NADP+ | cytoplasm | 1.1.1.100 | Proteus_vulgaris_CSUR_P1868__.RAST.CDS.2406 or Proteus_vulgaris_CSUR_P1868__.RAST.CDS.3275 | -
11-methyl-3-hydroxy-dodecanoyl-ACP hydro-lyase | 11-methyl-3-hydroxy-dodecanoyl-ACP => 11-methyl-trans-dodec-2-enoyl-ACP + H2O | cytoplasm | 4.2.1.59 | - | -
11-methyl-trans-dodec-2-enoyl-ACPNAD+ oxidoreductase (A-specific) | 11-methyl-trans-dodec-2-enoyl-ACP + H+ + NADH => 11-methyl-dodecanoyl-ACP + NAD+ | cytoplasm | 1.3.1.9 | Proteus_vulgaris_CSUR_P1868__.RAST.CDS.12 | -
4-methyl-3-oxo-hexanoyl-ACPmalonyl-[acyl-carrier-protein] C-acyltransferase (decarboxylating) | 2-methylbutanoyl-ACP,2-methylbutyryl-ACP + H+ + Malonyl-[acyl-carrier protein] => 4-methyl-3-oxo-hexanoyl-ACP + acyl carrier protein + CO2 | cytoplasm | 2.3.1.41 | Proteus_vulgaris_CSUR_P1868__.RAST.CDS.2408 and Proteus_vulgaris_CSUR_P1868__.RAST.CDS.2404 | -
4-methyl-3-oxo-hexanoyl-ACPNADP+ oxidoreductase | 4-methyl-3-oxo-hexanoyl-ACP + H+ + NADPH <=> 4-methyl-3-hydroxy-hexanoyl-ACP + NADP+ | cytoplasm | 1.1.1.100 | Proteus_vulgaris_CSUR_P1868__.RAST.CDS.3275 or Proteus_vulgaris_CSUR_P1868__.RAST.CDS.2406 | -
4-methyl-3-hydroxy-hexanoyl-ACP hydro-lyase | 4-methyl-3-hydroxy-hexanoyl-ACP => 4-methyl-trans-hex-2-enoyl-ACP + H2O | cytoplasm | 4.2.1.59 | - | -
4-methyl-trans-hex-2-enoyl-ACPNAD+ oxidoreductase (A-specific) | 4-methyl-trans-hex-2-enoyl-ACP + H+ + NADH => 4-methyl-hexanoyl-ACP + NAD+ | cytoplasm | 1.3.1.9 | Proteus_vulgaris_CSUR_P1868__.RAST.CDS.12 | -
4-methyl-hexanoyl-ACPmalonyl-[acyl-carrier-protein] C-acyltransferase (decarboxylating) | 4-methyl-hexanoyl-ACP + H+ + Malonyl-[acyl-carrier protein] => 6-methyl-3-oxo-octanoyl-ACP + acyl carrier protein + CO2 | cytoplasm | 2.3.1.41 | Proteus_vulgaris_CSUR_P1868__.RAST.CDS.2408 and Proteus_vulgaris_CSUR_P1868__.RAST.CDS.2404 | -
6-methyl-3-oxo-octanoyl-ACPNADP+ oxidoreductase | 6-methyl-3-oxo-octanoyl-ACP + H+ + NADPH <=> 6-methyl-3-hydroxy-octanoyl-ACP + NADP+ | cytoplasm | 1.1.1.100 | Proteus_vulgaris_CSUR_P1868__.RAST.CDS.3275 or Proteus_vulgaris_CSUR_P1868__.RAST.CDS.2406 | -
6-methyl-3-hydroxy-octanoyl-ACP hydro-lyase | 6-methyl-3-hydroxy-octanoyl-ACP => 6-methyl-trans-oct-2-enoyl-ACP + H2O | cytoplasm | 4.2.1.59 | - | -
6-methyl-trans-oct-2-enoyl-ACPNAD+ oxidoreductase (A-specific) | 6-methyl-trans-oct-2-enoyl-ACP + H+ + NADH => 6-methyl-octanoyl-ACP + NAD+ | cytoplasm | 1.3.1.9 | Proteus_vulgaris_CSUR_P1868__.RAST.CDS.12 | -
6-methyl-octanoyl-ACPmalonyl-[acyl-carrier-protein] C-acyltransferase (decarboxylating) | 6-methyl-octanoyl-ACP + H+ + Malonyl-[acyl-carrier protein] => 8-methyl-3-oxo-decanoyl-ACP + acyl carrier protein + CO2 | cytoplasm | 2.3.1.41 | Proteus_vulgaris_CSUR_P1868__.RAST.CDS.2408 and Proteus_vulgaris_CSUR_P1868__.RAST.CDS.2404 | -
8-methyl-3-oxo-decanoyl-ACPNADP+ oxidoreductase | 8-methyl-3-oxo-decanoyl-ACP + H+ + NADPH <=> 8-methyl-3-hydroxy-decanoyl-ACP + NADP+ | cytoplasm | 1.1.1.100 | Proteus_vulgaris_CSUR_P1868__.RAST.CDS.3275 or Proteus_vulgaris_CSUR_P1868__.RAST.CDS.2406 | -
8-methyl-3-hydroxy-decanoyl-ACP hydro-lyase | 8-methyl-3-hydroxy-decanoyl-ACP => 8-methyl-trans-dec-2-enoyl-ACP + H2O | cytoplasm | 4.2.1.59 | - | -
8-methyl-trans-dec-2-enoyl-ACPNAD+ oxidoreductase (A-specific) | 8-methyl-trans-dec-2-enoyl-ACP + H+ + NADH => 8-methyl-decanoyl-ACP + NAD+ | cytoplasm | 1.3.1.9 | Proteus_vulgaris_CSUR_P1868__.RAST.CDS.12 | -
8-methyl-decanoyl-ACPmalonyl-[acyl-carrier-protein] C-acyltransferase (decarboxylating) | 8-methyl-decanoyl-ACP + H+ + Malonyl-[acyl-carrier protein] => 10-methyl-3-oxo-dodecanoyl-ACP + acyl carrier protein + CO2 | cytoplasm | 2.3.1.41 | Proteus_vulgaris_CSUR_P1868__.RAST.CDS.2404 and Proteus_vulgaris_CSUR_P1868__.RAST.CDS.2408 | -
10-methyl-3-oxo-dodecanoyl-ACPNADP+ oxidoreductase | 10-methyl-3-oxo-dodecanoyl-ACP + H+ + NADPH <=> 10-methyl-3-hydroxy-dodecanoyl-ACP + NADP+ | cytoplasm | 1.1.1.100 | Proteus_vulgaris_CSUR_P1868__.RAST.CDS.2406 or Proteus_vulgaris_CSUR_P1868__.RAST.CDS.3275 | -
10-methyl-3-hydroxy-dodecanoyl-ACP hydro-lyase | 10-methyl-3-hydroxy-dodecanoyl-ACP => 10-methyl-trans-dodec-2-enoyl-ACP + H2O | cytoplasm | 4.2.1.59 | - | -
10-methyl-trans-dodec-2-enoyl-ACPNAD+ oxidoreductase (A-specific) | 10-methyl-trans-dodec-2-enoyl-ACP + H+ + NADH => 10-methyl-dodecanoyl-ACP + NAD+ | cytoplasm | 1.3.1.9 | Proteus_vulgaris_CSUR_P1868__.RAST.CDS.12 | -
4-methyl-pentanoyl-ACPmalonyl-[acyl-carrier-protein] C-acyltransferase (decarboxylating) | 4-methyl-pentanoyl-ACP + H+ + Malonyl-[acyl-carrier protein] => 6-methyl-3-oxo-heptanoyl-ACP + acyl carrier protein + CO2 | cytoplasm | 2.3.1.41 | Proteus_vulgaris_CSUR_P1868__.RAST.CDS.2408 and Proteus_vulgaris_CSUR_P1868__.RAST.CDS.2404 | -
6-methyl-3-oxo-heptanoyl-ACPNADP+ oxidoreductase | 6-methyl-3-oxo-heptanoyl-ACP + H+ + NADPH <=> 6-methyl-3-hydroxy-heptanoyl-ACP + NADP+ | cytoplasm | 1.1.1.100 | Proteus_vulgaris_CSUR_P1868__.RAST.CDS.2406 or Proteus_vulgaris_CSUR_P1868__.RAST.CDS.3275 | -
3-oxoacyl-[acyl-carrier-protein] synthase (n-C6:0) | Butyryl-ACP (n-C4:0ACP) + H+ + Malonyl-[acyl-carrier protein] => 3-Oxohexanoyl-[acyl-carrier protein] + acyl carrier protein + CO2 | cytoplasm | 2.3.1.41 | (Proteus_vulgaris_CSUR_P1868__.RAST.CDS.2408 and Proteus_vulgaris_CSUR_P1868__.RAST.CDS.2404) or Proteus_vulgaris_CSUR_P1868__.RAST.CDS.848 | -
3-oxoacyl-[acyl-carrier-protein] reductase (n-C6:0) | 3-Oxohexanoyl-[acyl-carrier protein] + H+ + NADPH <=> (R)-3-Hydroxyhexanoyl-[acyl-carrier protein] + NADP+ | cytoplasm | 1.1.1.100 | Proteus_vulgaris_CSUR_P1868__.RAST.CDS.2406 or Proteus_vulgaris_CSUR_P1868__.RAST.CDS.3275 | -
6-methyl-heptanoyl-ACPmalonyl-[acyl-carrier-protein] C-acyltransferase (decarboxylating) | 6-methyl-heptanoyl-ACP + H+ + Malonyl-[acyl-carrier protein] => 8-methyl-3-oxo-nonanoyl-ACP + acyl carrier protein + CO2 | cytoplasm | 2.3.1.41 | Proteus_vulgaris_CSUR_P1868__.RAST.CDS.2404 and Proteus_vulgaris_CSUR_P1868__.RAST.CDS.2408 | -
8-methyl-3-oxo-nonanoyl-ACPNADP+ oxidoreductase | 8-methyl-3-oxo-nonanoyl-ACP + H+ + NADPH <=> 8-methyl-3-hydroxy-nonanoyl-ACP + NADP+ | cytoplasm | 1.1.1.100 | Proteus_vulgaris_CSUR_P1868__.RAST.CDS.2406 or Proteus_vulgaris_CSUR_P1868__.RAST.CDS.3275 | -
3-oxoacyl-[acyl-carrier-protein] synthase (n-C8:0) | H+ + Hexanoyl-ACP (n-C6:0ACP) + Malonyl-[acyl-carrier protein] => 3-Oxooctanoyl-[acyl-carrier protein] + acyl carrier protein + CO2 | cytoplasm | 2.3.1.41 | (Proteus_vulgaris_CSUR_P1868__.RAST.CDS.2404 and Proteus_vulgaris_CSUR_P1868__.RAST.CDS.2408) or Proteus_vulgaris_CSUR_P1868__.RAST.CDS.848 | -
3-oxoacyl-[acyl-carrier-protein] reductase (n-C8:0) | 3-Oxooctanoyl-[acyl-carrier protein] + H+ + NADPH <=> (R)-3-Hydroxyoctanoyl-[acyl-carrier protein] + NADP+ | cytoplasm | 1.1.1.100 | Proteus_vulgaris_CSUR_P1868__.RAST.CDS.2406 or Proteus_vulgaris_CSUR_P1868__.RAST.CDS.3275 | -
8-methyl-nonanoyl-ACPmalonyl-[acyl-carrier-protein] C-acyltransferase (decarboxylating) | 8-methyl-nonanoyl-ACP + H+ + Malonyl-[acyl-carrier protein] => 10-methyl-3-oxo-undecanoyl-ACP + acyl carrier protein + CO2 | cytoplasm | 2.3.1.41 | Proteus_vulgaris_CSUR_P1868__.RAST.CDS.2404 and Proteus_vulgaris_CSUR_P1868__.RAST.CDS.2408 | -
10-methyl-3-oxo-undecanoyl-ACPNADP+ oxidoreductase | 10-methyl-3-oxo-undecanoyl-ACP + H+ + NADPH <=> 10-methyl-3-hydroxy-undecanoyl-ACP + NADP+ | cytoplasm | 1.1.1.100 | Proteus_vulgaris_CSUR_P1868__.RAST.CDS.2406 or Proteus_vulgaris_CSUR_P1868__.RAST.CDS.3275 | -
beta-ketoacyl-ACP synthase | Acetyl-ACP + H+ + Malonyl-[acyl-carrier protein] => acyl carrier protein + Acetoacetyl-ACP + CO2 | cytoplasm | 2.3.1.41 | (Proteus_vulgaris_CSUR_P1868__.RAST.CDS.2408 and Proteus_vulgaris_CSUR_P1868__.RAST.CDS.2404) or Proteus_vulgaris_CSUR_P1868__.RAST.CDS.848 | -
3-oxoacyl-[acyl-carrier-protein] reductase (n-C4:0) | Acetoacetyl-ACP + H+ + NADPH <=> (3R)-3-Hydroxyacyl-[acyl-carrier protein] + NADP+ | cytoplasm | 1.1.1.100 | Proteus_vulgaris_CSUR_P1868__.RAST.CDS.2406 or Proteus_vulgaris_CSUR_P1868__.RAST.CDS.3275 | -
10-methyl-trans-undec-2-enoyl-ACPNAD+ oxidoreductase (A-specific) | 10-methyl-trans-undec-2-enoyl-ACP + H+ + NADH => 10-methyl-undecanoyl-ACP + NAD+ | cytoplasm | 1.3.1.9 | Proteus_vulgaris_CSUR_P1868__.RAST.CDS.12 | -
enoyl-[acyl-carrier-protein] reductase (NADH) (n-C12:0) | H+ + NADH + trans-Dodec-2-enoyl-[acyl-carrier protein] => Dodecanoyl-ACP (n-C12:0ACP) + NAD+ | cytoplasm | 1.3.1.9 | Proteus_vulgaris_CSUR_P1868__.RAST.CDS.12 | -
12-methyl-trans-tridec-2-enoyl-ACPNAD+ oxidoreductase (A-specific) | 12-methyl-trans-tridec-2-enoyl-ACP + H+ + NADH => 12-methyl-tridecanoyl-ACP + NAD+ | cytoplasm | 1.3.1.9 | Proteus_vulgaris_CSUR_P1868__.RAST.CDS.12 | -
enoyl-[acyl-carrier-protein] reductase (NADH) (n-C14:0) | H+ + NADH + trans-Tetradec-2-enoyl-[acyl-carrier protein] => Myristoyl-ACP (n-C14:0ACP) + NAD+ | cytoplasm | 1.3.1.9 | Proteus_vulgaris_CSUR_P1868__.RAST.CDS.12 | -
14-methyl-trans-pentadec-2-enoyl-ACPNAD+ oxidoreductase (A-specific) | 14-methyl-trans-pentadec-2-enoyl-ACP + H+ + NADH => 14-methyl-pentadecanoyl-ACP + NAD+ | cytoplasm | 1.3.1.9 | Proteus_vulgaris_CSUR_P1868__.RAST.CDS.12 | -
enoyl-[acyl-carrier-protein] reductase (NADH) (n-C16:0) | H+ + NADH + trans-Hexadec-2-enoyl-[acyl-carrier protein] => NAD+ + Palmitoyl-ACP (n-C16:0ACP) | cytoplasm | 1.3.1.9 | Proteus_vulgaris_CSUR_P1868__.RAST.CDS.12 | -
enoyl-[acyl-carrier-protein] reductase (NADH) (n-C18:0) | H+ + NADH + trans-octadec-2-enoyl-[acyl-carrier protein] => NAD+ + Octadecanoyl-ACP (n-C18:0ACP) | cytoplasm | 1.3.1.9 | Proteus_vulgaris_CSUR_P1868__.RAST.CDS.12 | -
enoyl-[acyl-carrier-protein] reductase (NADH) (n-C4:0) | But-2-enoyl-[acyl-carrier protein] + H+ + NADH => Butyryl-ACP (n-C4:0ACP) + NAD+ | cytoplasm | 1.3.1.9 | Proteus_vulgaris_CSUR_P1868__.RAST.CDS.12 | -
4-methyl-trans-pent-2-enoyl-ACPNAD+ oxidoreductase (A-specific) | 4-methyl-trans-pent-2-enoyl-ACP + H+ + NADH => 4-methyl-pentanoyl-ACP + NAD+ | cytoplasm | 1.3.1.9 | Proteus_vulgaris_CSUR_P1868__.RAST.CDS.12 | -
enoyl-[acyl-carrier-protein] reductase (NADH) (n-C6:0) | H+ + NADH + trans-Hex-2-enoyl-[acyl-carrier protein] => Hexanoyl-ACP (n-C6:0ACP) + NAD+ | cytoplasm | 1.3.1.9 | Proteus_vulgaris_CSUR_P1868__.RAST.CDS.12 | -
6-methyl-trans-hept-2-enoyl-ACPNAD+ oxidoreductase (A-specific) | 6-methyl-trans-hept-2-enoyl-ACP + H+ + NADH => 6-methyl-heptanoyl-ACP + NAD+ | cytoplasm | 1.3.1.9 | Proteus_vulgaris_CSUR_P1868__.RAST.CDS.12 | -
enoyl-[acyl-carrier-protein] reductase (NADH) (n-C8:0) | H+ + NADH + trans-Oct-2-enoyl-[acyl-carrier protein] => NAD+ + Octanoyl-ACP (n-C8:0ACP) | cytoplasm | 1.3.1.9 | Proteus_vulgaris_CSUR_P1868__.RAST.CDS.12 | -
8-methyl-trans-non-2-enoyl-ACPNAD+ oxidoreductase (A-specific) | 8-methyl-trans-non-2-enoyl-ACP + H+ + NADH => 8-methyl-nonanoyl-ACP + NAD+ | cytoplasm | 1.3.1.9 | Proteus_vulgaris_CSUR_P1868__.RAST.CDS.12 | -
3-hydroxyacyl-CoA dehydratase (3-hydroxyisobutyryl-CoA) | 2-Methylprop-2-enoyl-CoA + H2O => (S)-3-Hydroxyisobutyryl-CoA | cytoplasm | 4.2.1.17 | Proteus_vulgaris_CSUR_P1868__.RAST.CDS.859 or Proteus_vulgaris_CSUR_P1868__.RAST.CDS.1888 | -
2-Methylprop-2-enoyl-CoA (2-Methylbut-2-enoyl-CoA) | 2-methylcrotonoyl-CoA(4-) + H2O <=> (2S,3S)-3-hydroxy-2-methylbutanoyl-CoA(4-) | cytoplasm | 4.2.1.17 | Proteus_vulgaris_CSUR_P1868__.RAST.CDS.859 or Proteus_vulgaris_CSUR_P1868__.RAST.CDS.1888 | -
3-hydroxyacyl-CoA dehydrogenase (2-Methylacetoacetyl-CoA) | (2S,3S)-3-hydroxy-2-methylbutanoyl-CoA(4-) + NAD+ <=> 2-methylacetoacetyl-CoA(4-) + H+ + NADH | cytoplasm | 1.1.1.35 | unknown gene and (Proteus_vulgaris_CSUR_P1868__.RAST.CDS.1888 or Proteus_vulgaris_CSUR_P1868__.RAST.CDS.859) | -
Fatty-Acid- Coenzyme A Ligase (Tetradecanoate) | ATP + CoA + tetradecanoate (n-C14:0) => AMP + Diphosphate + Tetradecanoyl-CoA (n-C14:0CoA) | cytoplasm | 6.2.1.3 | Proteus_vulgaris_CSUR_P1868__.RAST.CDS.319 or Proteus_vulgaris_CSUR_P1868__.RAST.CDS.1373 or Proteus_vulgaris_CSUR_P1868__.RAST.CDS.1629 | -
C160 Fatty Acid Activation | ATP + CoA + Hexadecanoate (n-C16:0) => AMP + Palmitoyl-CoA (n-C16:0CoA) + Diphosphate | cytoplasm | 6.2.1.3 | Proteus_vulgaris_CSUR_P1868__.RAST.CDS.1629 or Proteus_vulgaris_CSUR_P1868__.RAST.CDS.319 or Proteus_vulgaris_CSUR_P1868__.RAST.CDS.1373 | -
Fatty-Acid- Coenzyme A Ligase (Hexadecenoate) | ATP + CoA + Hexadecenoate (n-C16:1) <=> AMP + Hexadecenoyl-CoA (n-C16:1CoA) + Diphosphate | cytoplasm | - | Proteus_vulgaris_CSUR_P1868__.RAST.CDS.319 or Proteus_vulgaris_CSUR_P1868__.RAST.CDS.1373 or Proteus_vulgaris_CSUR_P1868__.RAST.CDS.1629 | -
C180 Fatty Acid Activation | ATP + CoA + octadecanoate (n-C18:0) => AMP + Diphosphate + Stearoyl-CoA (n-C18:0CoA) | cytoplasm | 6.2.1.3 | Proteus_vulgaris_CSUR_P1868__.RAST.CDS.1373 or Proteus_vulgaris_CSUR_P1868__.RAST.CDS.319 or Proteus_vulgaris_CSUR_P1868__.RAST.CDS.1629 | -
C181 Fatty Acid Activation | ATP + CoA + octadecenoate (n-C18:1) => AMP + Octadecenoyl-CoA (n-C18:1CoA) + Diphosphate | cytoplasm | 6.2.1.3 | Proteus_vulgaris_CSUR_P1868__.RAST.CDS.1629 or Proteus_vulgaris_CSUR_P1868__.RAST.CDS.319 or Proteus_vulgaris_CSUR_P1868__.RAST.CDS.1373 | -
fatty-acid--CoA ligase (ANTEISO15) | ATP + CoA + Fatty acid (Anteiso-C15:0) <=> fa4coa,Anteiso-C15:0 CoA Anteisopentadecanoyl-CoA + AMP + Diphosphate | cytoplasm | 6.2.1.3 | Proteus_vulgaris_CSUR_P1868__.RAST.CDS.1629 or Proteus_vulgaris_CSUR_P1868__.RAST.CDS.1373 or Proteus_vulgaris_CSUR_P1868__.RAST.CDS.319 | -
fatty-acid--CoA ligase (ANTEISO17) | ATP + CoA + Fatty acid (Anteiso-C17:0) <=> fa12coa,Anteiso-C17:0 CoA Anteisoheptadecanoyl-CoA + AMP + Diphosphate | cytoplasm | 6.2.1.3 | Proteus_vulgaris_CSUR_P1868__.RAST.CDS.1629 or Proteus_vulgaris_CSUR_P1868__.RAST.CDS.319 or Proteus_vulgaris_CSUR_P1868__.RAST.CDS.1373 | -
fatty-acid--CoA ligase (ISO14) | ATP + CoA + Fatty acid (Iso-C14:0) <=> AMP + fa1coa,Iso-C14:0 CoA Isotetradecanoyl-CoA + Diphosphate | cytoplasm | 6.2.1.3 | Proteus_vulgaris_CSUR_P1868__.RAST.CDS.1373 or Proteus_vulgaris_CSUR_P1868__.RAST.CDS.319 or Proteus_vulgaris_CSUR_P1868__.RAST.CDS.1629 | -
fatty-acid--CoA ligase (ISO15) | ATP + CoA + Fatty acid (Iso-C15:0) <=> AMP + fa3coa,Iso-C15:0 CoA Isopentadecanoyl-CoA + Diphosphate | cytoplasm | 6.2.1.3 | Proteus_vulgaris_CSUR_P1868__.RAST.CDS.1629 or Proteus_vulgaris_CSUR_P1868__.RAST.CDS.1373 or Proteus_vulgaris_CSUR_P1868__.RAST.CDS.319 | -
fatty-acid--CoA ligase (ISO16) | ATP + CoA + Fatty acid (iso-C16:0) <=> AMP + fa6coa,Iso-C16:0 CoA Isohexadecanoyl-CoA + Diphosphate | cytoplasm | 6.2.1.3 | Proteus_vulgaris_CSUR_P1868__.RAST.CDS.319 or Proteus_vulgaris_CSUR_P1868__.RAST.CDS.1373 or Proteus_vulgaris_CSUR_P1868__.RAST.CDS.1629 | -
fatty-acid--CoA ligase (ISO17) | ATP + CoA + Fatty acid (Iso-C17:0) <=> AMP + fa11coa, Iso-C17:0 CoA Isoheptadecanoyl-CoA + Diphosphate | cytoplasm | 6.2.1.3 | Proteus_vulgaris_CSUR_P1868__.RAST.CDS.319 or Proteus_vulgaris_CSUR_P1868__.RAST.CDS.1373 or Proteus_vulgaris_CSUR_P1868__.RAST.CDS.1629 | -
3-hydroxyacyl-CoA dehydrogenase (acetoacetyl-CoA) | Acetoacetyl-CoA + H+ + NADH <=> (S)-3-hydroxybutanoyl-CoA(4-) + NAD+ | cytoplasm | 1.1.1.35 | (Proteus_vulgaris_CSUR_P1868__.RAST.CDS.859 or Proteus_vulgaris_CSUR_P1868__.RAST.CDS.1888) and unknown gene | -
3-hydroxyacyl-CoA dehydratase (3-hydroxybutanoyl-CoA) | (S)-3-hydroxybutanoyl-CoA(4-) <=> crotonoyl-CoA(4-) + H2O | cytoplasm | 4.2.1.17 | Proteus_vulgaris_CSUR_P1868__.RAST.CDS.1888 or Proteus_vulgaris_CSUR_P1868__.RAST.CDS.859 | -
3-hydroxyacyl-CoA dehydrogenase (3-oxohexanoyl-CoA) | 3-Oxohexanoyl-CoA + H+ + NADH <=> (S)-3-Hydroxyhexanoyl-CoA + NAD+ | cytoplasm | 1.1.1.35 | (Proteus_vulgaris_CSUR_P1868__.RAST.CDS.859 or Proteus_vulgaris_CSUR_P1868__.RAST.CDS.1888) and unknown gene | -
3-hydroxyacyl-CoA dehydrogenase (3-oxooctanoyl-CoA) | 3-Oxooctanoyl-CoA + H+ + NADH <=> (S)-3-Hydroxyoctanoyl-CoA + NAD+ | cytoplasm | 1.1.1.35 | unknown gene and (Proteus_vulgaris_CSUR_P1868__.RAST.CDS.859 or Proteus_vulgaris_CSUR_P1868__.RAST.CDS.1888) | -
3-hydroxyacyl-CoA dehydratase (3-hydroxyoctanoyl-CoA) | (S)-3-Hydroxyoctanoyl-CoA <=> H2O + trans-Oct-2-enoyl-CoA | cytoplasm | 4.2.1.17 | Proteus_vulgaris_CSUR_P1868__.RAST.CDS.1888 or Proteus_vulgaris_CSUR_P1868__.RAST.CDS.859 | -
3-hydroxyacyl-CoA dehydrogenase (3-oxodecanoyl-CoA) | 3-Oxodecanoyl-CoA + H+ + NADH <=> (S)-3-Hydroxydecanoyl-CoA + NAD+ | cytoplasm | 1.1.1.35 | (Proteus_vulgaris_CSUR_P1868__.RAST.CDS.1888 or Proteus_vulgaris_CSUR_P1868__.RAST.CDS.859) and unknown gene | -
3-hydroxyacyl-CoA dehydratase (3-hydroxydecanoyl-CoA) | (S)-3-Hydroxydecanoyl-CoA <=> trans-Dec-2-enoyl-CoA + H2O | cytoplasm | 4.2.1.17 | Proteus_vulgaris_CSUR_P1868__.RAST.CDS.859 or Proteus_vulgaris_CSUR_P1868__.RAST.CDS.1888 | -
3-hydroxyacyl-CoA dehydrogenase (3-oxododecanoyl-CoA) | 3-Oxododecanoyl-CoA + H+ + NADH <=> (S)-3-Hydroxydodecanoyl-CoA + NAD+ | cytoplasm | 1.1.1.35 | (Proteus_vulgaris_CSUR_P1868__.RAST.CDS.859 or Proteus_vulgaris_CSUR_P1868__.RAST.CDS.1888) and unknown gene | -
3-hydroxyacyl-CoA dehydratase (3-hydroxydodecanoyl-CoA) | (S)-3-Hydroxydodecanoyl-CoA <=> trans-Dodec-2-enoyl-CoA + H2O | cytoplasm | 4.2.1.17 | Proteus_vulgaris_CSUR_P1868__.RAST.CDS.859 or Proteus_vulgaris_CSUR_P1868__.RAST.CDS.1888 | -
3-hydroxyacyl-CoA dehydrogenase (3-oxotetradecanoyl-CoA) | 3-Oxotetradecanoyl-CoA + H+ + NADH <=> (S)-3-Hydroxytetradecanoyl-CoA + NAD+ | cytoplasm | 1.1.1.35 | unknown gene and (Proteus_vulgaris_CSUR_P1868__.RAST.CDS.859 or Proteus_vulgaris_CSUR_P1868__.RAST.CDS.1888) | -
3-hydroxyacyl-CoA dehydratase (3-hydroxytetradecanoyl-CoA) | (S)-3-Hydroxytetradecanoyl-CoA <=> H2O + trans-Tetradec-2-enoyl-CoA | cytoplasm | 4.2.1.17 | Proteus_vulgaris_CSUR_P1868__.RAST.CDS.859 or Proteus_vulgaris_CSUR_P1868__.RAST.CDS.1888 | -
3-hydroxyacyl-CoA dehydrogenase (3-oxohexadecanoyl-CoA) | 3-oxopalmitoyl-CoA(4-) + H+ + NADH <=> (S)-3-Hydroxyhexadecanoyl-CoA + NAD+ | cytoplasm | 1.1.1.35 | unknown gene and (Proteus_vulgaris_CSUR_P1868__.RAST.CDS.1888 or Proteus_vulgaris_CSUR_P1868__.RAST.CDS.859) | -
3-hydroxyacyl-CoA dehydratase (3-hydroxyhexadecanoyl-CoA) | (S)-3-Hydroxyhexadecanoyl-CoA <=> H2O + trans-Hexadec-2-enoyl-CoA | cytoplasm | 4.2.1.17 | Proteus_vulgaris_CSUR_P1868__.RAST.CDS.859 or Proteus_vulgaris_CSUR_P1868__.RAST.CDS.1888 | -
3-hydroxyadipyl-CoA dehydrogenase (NADH) | (3S)-3-Hydroxyadipyl-CoA + NAD+ => H+ + NADH + 3-Oxoadipyl-CoA | cytoplasm | 1.1.1.35 | unknown gene and (Proteus_vulgaris_CSUR_P1868__.RAST.CDS.859 or Proteus_vulgaris_CSUR_P1868__.RAST.CDS.1888) | -

Genes: Proteus_vulgaris_CSUR_P1868__.RAST.CDS.3275, Proteus_vulgaris_CSUR_P1868__.RAST.CDS.2406, Proteus_vulgaris_CSUR_P1868__.RAST.CDS.2408, Proteus_vulgaris_CSUR_P1868__.RAST.CDS.2404, Proteus_vulgaris_CSUR_P1868__.RAST.CDS.848, Proteus_vulgaris_CSUR_P1868__.RAST.CDS.12, Proteus_vulgaris_CSUR_P1868__.RAST.CDS.1888, Proteus_vulgaris_CSUR_P1868__.RAST.CDS.859, Proteus_vulgaris_CSUR_P1868__.RAST.CDS.319, Proteus_vulgaris_CSUR_P1868__.RAST.CDS.1373, Proteus_vulgaris_CSUR_P1868__.RAST.CDS.1629